Regulon: gene30667-v1.0-hybrid targets
Species: Fragaria vesca
Database: PlantRegMap
Method: promoter motif matches that lie in conserved elements or pass the FunTFBS conservation filter

Targets with a functional binding site (FunTFBS) (11):
gene07790-v1.0-hybrid, gene10797-v1.0-hybrid, gene13620-v1.0-hybrid, gene18593-v1.0-hybrid, gene19636-v1.0-hybrid, gene21312-v1.0-hybrid, gene22153-v1.0-hybrid, gene22781-v1.0-hybrid, gene23870-v1.0-hybrid, gene24458-v1.0-hybrid, gene27349-v1.0-hybrid

Targets with a motif in a conserved element (33):
gene00292-v1.0-hybrid, gene00696-v1.0-hybrid, gene00860-v1.0-hybrid, gene02385-v1.0-hybrid, gene05394-v1.0-hybrid, gene05407-v1.0-hybrid, gene09145-v1.0-hybrid, gene09507-v1.0-hybrid, gene10247-v1.0-hybrid, gene10841-v1.0-hybrid, gene12624-v1.0-hybrid, gene13845-v1.0-hybrid, gene14455-v1.0-hybrid, gene14859-v1.0-hybrid, gene18156-v1.0-hybrid, gene22212-v1.0-hybrid, gene22945-v1.0-hybrid, gene23129-v1.0-hybrid, gene23130-v1.0-hybrid, gene23478-v1.0-hybrid, gene24540-v1.0-hybrid, gene24578-v1.0-hybrid, gene25142-v1.0-hybrid, gene26633-v1.0-hybrid, gene26634-v1.0-hybrid,
gene27001-v1.0-hybrid, gene28201-v1.0-hybrid, gene28275-v1.0-hybrid, gene28342-v1.0-hybrid, gene28786-v1.0-hybrid, gene28787-v1.0-hybrid, gene30541-v1.0-hybrid, gene31112-v1.0-hybrid
